Organism: Bacillus zhangzhouensis. Proteins placed by automatic annotation (unreviewed entries).

Other members. Genes: BA70_10775 (A0A081LED0)

Pathway: methylamine degradation (one-carbon metabolism) in Bacillus zhangzhouensis.
